DTTP biosynthesis in Prosthecomicrobium pneumaticum

Class: Pyrimidine metabolism. Proteins placed by automatic annotation (unreviewed entries).

Member: thymidylate synthase (EC 2.1.1.45). Genes: thyA (GGQ63_004347, A0A7W9FQY8)
  dUMP + (6R)-5,10-methylene-5,6,7,8-tetrahydrofolate = 7,8-dihydrofolate + dTMP [RHEA:12104]
